N-glycan degradation in Edwardsiella tarda EIB202
Subsystem of AGORA2 Edwardsiella tarda EIB202, a genome-scale metabolic model of Edwardsiella tarda EIB202, version 2.01. It holds 9 reactions and 10 genes.

- CMP-N-acetyl-beta-neuraminate(2-) + alpha-N-acetylneuraminosyl-(2->3)-beta-D-galactosyl-(1->4)-beta-D-glucosylceramide(1-) <-> CMP + GD3 + H+ in the cytosol. CMP-N-acetylneuraminate:alpha-N-acetylneuraminyl-2,3-beta-D-galactoside alpha-2,8-N-acetylneuraminyltransferase, encoded by ETAE_RS04645 or ispA.
- alpha-N-Acetylneuraminyl-2,3-beta-D-galactosyl-R + CMP-N-acetyl-beta-neuraminate(2-) <-> alpha-N-Acetylneuraminyl-2,8-alpha-N-acetylneuraminyl-2,3-beta-D- galactosyl-R + CMP + H+ in the cytosol. CMP-N-acetylneuraminate:alpha-N-acetylneuraminyl-2,3-beta-D-galactoside alpha-2,8-N-acetylneuraminyltransferase, encoded by ETAE_RS04645 or ispA.
- N-acetylneuraminate + GT1b <-> GQ1 + H2O in the cytosol. Acylneuraminyl hydrolase, encoded by ETAE_RS13875 or bglX or WP_014524146.1.
- N-acetylneuraminate + D-galactosyl-N-acylsphingosine + H+ <-> N-Acetylneuraminyl-Galactosylceramide + H2O in the cytosol. Acylneuraminyl hydrolase, encoded by WP_014524146.1 or bglX or ETAE_RS13875.
- beta-D-Mannoside + H2O <-> D-Mannose + ROH in the cytosol. beta-D-mannoside mannohydrolase, encoded by ETAE_RS09035.
- Dolichyl phosphate D-mannose, human liver homolog + 10 H2O <-> dolichyl phosphate(2-) + 10 H+ + 10 D-Mannose in the cytosol. Dolichyl-beta-D-mannosyl-phosphate dolichylphosphohydrolase, encoded by pdeH.
- D-Glucoside + H2O <-> D-glucose + ROH in the cytosol. D-Glucoside glucohydrolase (EC 3.2.1.20, 3.2.1.22), encoded by ETAE_RS09035.
- ganglioside GM1 + H2O <-> N-Acetyl-D-galactosaminyl-1,4-beta-N-acetylneuraminyl-2,3-alpha-D- galactosyl-1,4-beta-D-glucosylceramide + D-Galactose in the cytosol. D-Galactosyl-N-acetyl-D-galactosaminyl-(N-acetylneuraminyl)-D- galactosyl-D-glucosylceramide galactohydrolase, encoded by L1P05_RS09400.
- D-Galactosyl-1,4-beta-D-glucosyl-R + UDP-D-galactose(2-) <-> D-Galactosyl-1,3-beta-D-galactosyl-1,4-beta-D-glucosyl-R + H+ + UDP in the cytosol. UDP-alpha-D-galactose:D-galactosyl-(1->4)-beta-D-glucosyl-R 3-beta-galactosyltransferase, encoded by ETAE_RS03625 or lpxB.

Genes: ETAE_RS04645, ispA, ETAE_RS13875, bglX, WP_014524146.1, ETAE_RS09035, pdeH, L1P05_RS09400, ETAE_RS03625, lpxB